# Citrate cycle (TCA cycle) - Pseudonocardia petroleophila
KEGG pathway ppel00020
Organism: Pseudonocardia petroleophila (Prokaryotes > Bacteria > Actinomycetota > Pseudonocardia)
Derived from the reference map by orthology, which does not show that the pathway is active here.
Class: Metabolism > Carbohydrate metabolism

The citrate cycle (TCA cycle, Krebs cycle) is an important aerobic pathway for the final steps of the oxidation of carbohydrates and fatty acids. The cycle starts with acetyl-CoA, the activated form of acetate, derived from glycolysis and pyruvate oxidation for carbohydrates and from beta oxidation of fatty acids. The two-carbon acetyl group in acetyl-CoA is transferred to the four-carbon compound of oxaloacetate to form the six-carbon compound of citrate. In a series of reactions two carbons in citrate are oxidized to CO2 and the reaction pathway supplies NADH for use in the oxidative phosphorylation and other metabolic processes. The pathway also supplies important precursor metabolites including 2-oxoglutarate. At the end of the cycle the remaining four-carbon part is transformed back to oxaloacetate. According to the genome sequence data, many organisms seem to lack genes for the full cycle, but contain genes for specific segments.

Citrate cycle (TCA cycle, Krebs cycle) (module M00009, complete in this genome):
(1) Acetyl-CoA + Oxaloacetate <=> Citrate. Citrate + CoA <=> Acetyl-CoA + H2O + Oxaloacetate (R00351, EC 2.3.3.1). Catalysed by citrate synthase: H6H00_29535, H6H00_05220, H6H00_05250, H6H00_19130.
(2) Citrate <=> Isocitrate. Citrate <=> cis-Aconitate + H2O (R01325, EC 4.2.1.3). Catalysed by aconitate hydratase: H6H00_23220. Then: Isocitrate <=> cis-Aconitate + H2O (R01900, EC 4.2.1.3). Catalysed by aconitate hydratase: H6H00_23220. Alternatively: Citrate <=> Isocitrate (R01324, EC 4.2.1.3). Catalysed by aconitate hydratase: H6H00_23220.
(3) Isocitrate => 2-Oxoglutarate. Isocitrate + NADP+ <=> Oxalosuccinate + NADPH + H+ (R01899, EC 1.1.1.42). Catalysed by isocitrate dehydrogenase: H6H00_12725. Then: Oxalosuccinate <=> 2-Oxoglutarate + CO2 (R00268, EC 1.1.1.42). Catalysed by isocitrate dehydrogenase: H6H00_12725. Alternatively: Isocitrate + NADP+ <=> 2-Oxoglutarate + CO2 + NADPH + H+ (R00267, EC 1.1.1.42). Catalysed by isocitrate dehydrogenase: H6H00_12725.
(4) 2-Oxoglutarate + Enzyme N6-(lipoyl)lysine => [Dihydrolipoyllysine-residue succinyltransferase] S-succinyldihydrolipoyllysine. 2-Oxoglutarate + Thiamin diphosphate <=> 3-Carboxy-1-hydroxypropyl-ThPP + CO2 (R00621, EC 1.2.4.2). Catalysed by multifunctional 2-oxoglutarate metabolism enzyme: H6H00_13600. Then: 3-Carboxy-1-hydroxypropyl-ThPP + Enzyme N6-(lipoyl)lysine <=> [Dihydrolipoyllysine-residue succinyltransferase] S-succinyldihydrolipoyllysine + Thiamin diphosphate (R03316, EC 1.2.4.2). Catalysed by multifunctional 2-oxoglutarate metabolism enzyme: H6H00_13600. Alternatively: 2-Oxoglutarate + Enzyme N6-(lipoyl)lysine <=> [Dihydrolipoyllysine-residue succinyltransferase] S-succinyldihydrolipoyllysine + CO2 (R01700, EC 1.2.4.2). Catalysed by multifunctional 2-oxoglutarate metabolism enzyme: H6H00_13600.
(5) [Dihydrolipoyllysine-residue succinyltransferase] S-succinyldihydrolipoyllysine <=> Succinyl-CoA + Enzyme N6-(dihydrolipoyl)lysine. Succinyl-CoA + Enzyme N6-(dihydrolipoyl)lysine <=> CoA + [Dihydrolipoyllysine-residue succinyltransferase] S-succinyldihydrolipoyllysine (R02570, EC 2.3.1.61). Catalysed by multifunctional 2-oxoglutarate metabolism enzyme: H6H00_13600.
(6) Enzyme N6-(dihydrolipoyl)lysine <=> Enzyme N6-(lipoyl)lysine. Enzyme N6-(dihydrolipoyl)lysine + NAD+ <=> Enzyme N6-(lipoyl)lysine + NADH + H+ (R07618, EC 1.8.1.4). Catalysed by dihydrolipoyl dehydrogenase: lpdA (H6H00_14460), lpdA (H6H00_17645).
  Alternative to steps 4-5: 2-Oxoglutarate <=> Succinyl-CoA. 2 Reduced ferredoxin + Succinyl-CoA + CO2 + 2 H+ <=> 2 Oxidized ferredoxin + 2-Oxoglutarate + CoA (R01197, EC 1.2.7.11, 1.2.7.3). Catalysed by 2-oxoglutarate/2-oxoacid ferredoxin oxidoreductase subunit alpha: H6H00_11730; 2-oxoglutarate/2-oxoacid ferredoxin oxidoreductase subunit beta: H6H00_11725.
(7) Succinyl-CoA <=> Succinate. ATP + Succinate + CoA <=> ADP + Orthophosphate + Succinyl-CoA (R00405, EC 6.2.1.5). Catalysed by succinyl-CoA synthetase alpha subunit: sucD (H6H00_12610); succinyl-CoA synthetase beta subunit: sucC (H6H00_12605).
(8) Succinate <=> Fumarate. Quinone + Succinate <=> Hydroquinone + Fumarate (R02164, EC 1.3.5.1). Catalysed by succinate dehydrogenase flavoprotein subunit: H6H00_16895, H6H00_16910; succinate dehydrogenase iron-sulfur subunit: H6H00_16900, H6H00_16915; succinate dehydrogenase cytochrome b subunit: H6H00_16890.
(9) Fumarate <=> (S)-Malate. (S)-Malate <=> Fumarate + H2O (R01082, EC 4.2.1.2). Catalysed by fumarate hydratase, class I: H6H00_29675; fumarate hydratase, class II: H6H00_03905.
(10) (S)-Malate <=> Oxaloacetate. (S)-Malate + NAD+ <=> Oxaloacetate + NADH + H+ (R00342, EC 1.1.1.37). Catalysed by malate dehydrogenase: H6H00_27110.

Pyruvate oxidation, pyruvate => acetyl-CoA (module M00307, complete in this genome):
(1) Pyruvate + Thiamin diphosphate => 2-(alpha-Hydroxyethyl)thiamine diphosphate. Pyruvate + Thiamin diphosphate <=> 2-(alpha-Hydroxyethyl)thiamine diphosphate + CO2 (R00014, EC 1.2.4.1). Catalysed by pyruvate dehydrogenase E1 component subunit alpha: H6H00_14445; pyruvate dehydrogenase E1 component subunit beta: H6H00_14450; pyruvate dehydrogenase E1 component: H6H00_30035, aceE (H6H00_17155).
(2) 2-(alpha-Hydroxyethyl)thiamine diphosphate + Enzyme N6-(lipoyl)lysine <=> [Dihydrolipoyllysine-residue acetyltransferase] S-acetyldihydrolipoyllysine + Thiamin diphosphate (R03270, EC 1.2.4.1). Catalysed by pyruvate dehydrogenase E1 component subunit alpha: H6H00_14445; pyruvate dehydrogenase E1 component subunit beta: H6H00_14450; pyruvate dehydrogenase E1 component: H6H00_30035, aceE.
(3) [Dihydrolipoyllysine-residue acetyltransferase] S-acetyldihydrolipoyllysine <=> Acetyl-CoA + Enzyme N6-(dihydrolipoyl)lysine. Acetyl-CoA + Enzyme N6-(dihydrolipoyl)lysine <=> CoA + [Dihydrolipoyllysine-residue acetyltransferase] S-acetyldihydrolipoyllysine (R02569, EC 2.3.1.12). Catalysed by pyruvate dehydrogenase E2 component (dihydrolipoyllysine-residue acetyltransferase): sucB (H6H00_17640).
  Alternative to steps 1-3: Pyruvate => Acetyl-CoA. Pyruvate + CoA + NAD+ <=> Acetyl-CoA + CO2 + NADH + H+ (R00209, EC 1.2.1.104). Catalysed by pyruvate dehydrogenase E1 component subunit alpha: H6H00_14445; pyruvate dehydrogenase E1 component subunit beta: H6H00_14450; pyruvate dehydrogenase E1 component: H6H00_30035, aceE; dihydrolipoyl dehydrogenase: lpdA; pyruvate dehydrogenase E2 component (dihydrolipoyllysine-residue acetyltransferase): sucB. Alternatively: 2 Reduced ferredoxin + Acetyl-CoA + CO2 + 2 H+ <=> 2 Oxidized ferredoxin + Pyruvate + CoA (R01196, EC 1.2.7.11). Catalysed by 2-oxoglutarate/2-oxoacid ferredoxin oxidoreductase subunit alpha: H6H00_11730; 2-oxoglutarate/2-oxoacid ferredoxin oxidoreductase subunit beta: H6H00_11725.
(4) Enzyme N6-(dihydrolipoyl)lysine <=> Enzyme N6-(lipoyl)lysine. Reaction R07618 (lpdA), as in step 6 of module M00009.

Further reactions:
  Oxaloacetate => Phosphoenolpyruvate. GTP + Oxaloacetate <=> GDP + Phosphoenolpyruvate + CO2 (R00431, EC 4.1.1.32). Catalysed by phosphoenolpyruvate carboxykinase (GTP): H6H00_09755.
  Oxaloacetate => Phosphoenolpyruvate. ITP + Oxaloacetate <=> IDP + Phosphoenolpyruvate + CO2 (R00726, EC 4.1.1.32). Catalysed by phosphoenolpyruvate carboxykinase (GTP): H6H00_09755.
  Pyruvate => Oxaloacetate. ATP + Pyruvate + HCO3- <=> ADP + Orthophosphate + Oxaloacetate (R00344, EC 6.4.1.1). Catalysed by pyruvate carboxylase: H6H00_31330.

Compounds on the reference map, across all species:
Pyruvate; Acetyl-CoA; 2-Oxoglutarate; Oxaloacetate; Succinate; Thiamin diphosphate; Phosphoenolpyruvate; Succinyl-CoA; Fumarate; (S)-Malate; Citrate; Isocitrate; cis-Aconitate; 2-(alpha-Hydroxyethyl)thiamine diphosphate; Oxalosuccinate; 3-Carboxy-1-hydroxypropyl-ThPP; Enzyme N6-(lipoyl)lysine; Enzyme N6-(dihydrolipoyl)lysine; [Dihydrolipoyllysine-residue succinyltransferase] S-succinyldihydrolipoyllysine; [Dihydrolipoyllysine-residue acetyltransferase] S-acetyldihydrolipoyllysine

Modules complete in this genome:
  Citrate cycle, first carbon oxidation, oxaloacetate => 2-oxoglutarate (M00010)
  Citrate cycle, second carbon oxidation, 2-oxoglutarate => oxaloacetate (M00011)
  Gluconeogenesis, oxaloacetate => fructose-6P (M00003)
  Citrate cycle (TCA cycle, Krebs cycle) (M00009)
  Pyruvate oxidation, pyruvate => acetyl-CoA (M00307)

Related pathways:
  Glycolysis / Gluconeogenesis; Ascorbate and aldarate metabolism; Fatty acid biosynthesis; Fatty acid degradation; Oxidative phosphorylation; Arginine biosynthesis; Alanine, aspartate and glutamate metabolism; Valine, leucine and isoleucine degradation; Tyrosine metabolism; D-Amino acid metabolism; Glyoxylate and dicarboxylate metabolism
